Organism: Amycolatopsis panacis. Proteins placed by automatic annotation (unreviewed entries).

Sub-pathway: pyridoxal 5'-phosphate from pyridoxine 5'-phosphate
Step 1 of 1: pyridoxal 5'-phosphate synthase (EC 1.4.3.5). Genes: pdxH (D5S19_10445, A0A419I6R8)
  pyridoxine 5'-phosphate + O2 = pyridoxal 5'-phosphate + H2O2 [RHEA:15149]
  pyridoxamine 5'-phosphate + O2 + H2O = pyridoxal 5'-phosphate + H2O2 + NH4(+) [RHEA:15817]

Pathway: pyridoxal 5'-phosphate salvage (cofactor metabolism) in Amycolatopsis panacis.
